A KEGG organism pathway
Organism: Prunus avium (sweet cherry) (Eukaryotes > Plants > Eudicots > Rose family)
Projected from a reference pathway through KEGG orthologs, so not all of it need apply to this organism.

Genes:
  110771370: aladin isoform X1 [K14320]
  110756493: zinc finger CCCH domain-containing protein 16 [K14321]
  GLE1 (110760527): protein GLE1 isoform X1 [K18723]
  LOS4 (110754224): DEAD-box ATP-dependent RNA helicase 38 [K18655; EC 5.6.2.7]
  110755528: protein RAE1-like [K14298]
  110756282: protein RAE1-like isoform X1 [K14298]
  110756294: protein RAE1-like [K14298]
  110767063: protein RAE1-like [K14298]
  110757786: nuclear pore complex protein NUP98A isoform X1 [K14297]
  110757787: nuclear pore complex protein NUP98A-like isoform X1 [K14297]
  SAR3 (110759114): nuclear pore complex protein NUP96 [K14297]
  LNO1 (110758987): nuclear pore complex protein NUP214 isoform X1 [K14317]
  MOS7 (110749730): nuclear pore complex protein NUP88 [K14318]
  RANGAP1 (110749826): RAN GTPase-activating protein 1 [K14319]
  RANGAP2 (110770330): LOW QUALITY PROTEIN: RAN GTPase-activating protein 2 [K14319]
  110747219: SUMO-conjugating enzyme SCE1-like isoform X1 [K10577]
  110747794: SUMO-conjugating enzyme SCE1-like isoform X1 [K10577]
  110760665: ubiquitin-conjugating enzyme E2 10 [K10577]
  110761888: SUMO-conjugating enzyme SCE1 [K10577]
  SAR1 (110752331): nuclear pore complex protein NUP160 [K14303]
  110761187: nuclear pore complex protein NUP85 [K14304]
  110762813: nuclear pore complex protein NUP85-like [K14304]
  110760766: protein transport protein SEC13 homolog B-like [K14004]
  110762752: protein transport protein SEC13 homolog
  110768873: nuclear pore complex protein NUP107 [K14301]
  110749938: nuclear pore complex protein NUP133 isoform X1 [K14300]
  110747352: protein SEH1-like [K14299]
  SEH1H (110760646): protein SEH1-like [K14299]
  110763890: nuclear pore complex protein NUP43 [K14305]
  EMB2766 (110749000): nuclear pore complex protein NUP62-like [K14306]
  110749001: putative GPI-anchored protein pfl2 [K14306]
  110753001: nuclear pore complex protein NUP58 [K14307]
  110769525: nuclear pore complex protein NUP54 [K14308]
  EMB3142 (110759918): nuclear pore complex protein NUP205 [K14310]
  110761727: uncharacterized protein LOC110761727 isoform X1 [K14311]
  NUP155 (110762735): nuclear pore complex protein NUP155 [K14312]
  110773262: nuclear pore complex protein NUP93A-like [K14309]
  110760770: nuclear pore complex protein NUP35 [K14313]
  110774047: uncharacterized protein LOC110774047 [K14315]
  EMB3012 (110756552): LOW QUALITY PROTEIN: nuclear pore complex protein GP210 [K14314]
  110759800: uncharacterized protein LOC110759800 [K20724]
  NUA (110746470): nuclear-pore anchor isoform X1 [K09291]
  110747863: nucleoporin NUP152 [K14295]
  110750711: importin subunit alpha-9 [K15042]
  110762858: importin subunit alpha-2-like [K15042]
  110763739: importin subunit alpha-2 [K15042]
  110766049: importin subunit alpha-4 [K15042]
  110749570: importin subunit beta-1 [K14293]
  110766679: importin subunit beta-1-like [K14293]
  110767294: importin subunit beta-1-like [K14293]
  110770484: importin subunit beta-1-like [K14293]
  110770495: importin subunit beta-1-like [K14293]
  110753755: transportin-1 isoform X1 [K18752]
  MOS14 (110752101): transportin MOS14 isoform X1 [K15436]
  110764320: transportin MOS14 isoform X1 [K15436]
  110765688: importin-4 [K20221]
  EMB2734 (110759037): importin-5 isoform X1 [K20222]
  110759241: uncharacterized protein LOC110759241 [K20222]
  110773389: importin-5-like [K20222]
  110760472: importin beta-like SAD2 [K20223]
  110757746: importin-9 isoform X1 [K20224]
  110756497: importin-11 [K25201]
  110763014: snurportin-1 [K13151]
  110749577: protein EXPORTIN 1A [K14290]
  110757631: exportin-2 [K18423]
  PSD (110768896): exportin-T [K14288]
  110756381: exportin-4 isoform X1 [K25203]
  110759725: protein HASTY 1 [K14289]
  110765244: exportin-7 isoform X1 [K18460]
  110759925: GTP-binding nuclear protein Ran-3-like [K07936]
  110769114: GTP-binding nuclear protein Ran-3 [K07936]
  110769115: GTP-binding nuclear protein Ran-3-like [K07936]
  110754027: elongation factor 1-alpha-like [K03231]
  110760563: elongation factor 1-alpha-like [K03231]
  110771043: elongation factor 1-alpha-like [K03231]
  110771294: elongation factor 1-alpha [K03231]
  110744810: uncharacterized protein LOC110744810 [K14291]
  ABH1 (110761574): nuclear cap-binding protein subunit 1 [K12882]
  CBP20 (110761618): nuclear cap-binding protein subunit 2 [K12883]
  NMD3 (110751182): 60S ribosomal export protein NMD3 [K07562]
  110747364: RNA-binding protein Y14-like [K12876]
  110747410: RNA-binding protein Y14-like [K12876]
  Y14 (110753960): RNA-binding protein Y14A [K12876]
  MAGO (110746501): protein mago nashi homolog [K12877]
  EIF4A-III (110754597): eukaryotic initiation factor 4A-3 [K13025; EC 5.6.2.7]
  110771016: eukaryotic initiation factor 4A-3-like [K13025; EC 5.6.2.7]
  110773611: apoptotic chromatin condensation inducer in the nucleus [K12875]
  110747792: histone deacetylase complex subunit SAP18-like [K14324]
  SAP18 (110766432): histone deacetylase complex subunit SAP18 [K14324]
  110761122: serine/arginine-rich splicing factor SR45 isoform X1 [K14325]
  110764843: pinin [K13114]
  110755121: THO complex subunit 4D-like isoform X1 [K12881]
  110756711: THO complex subunit 4A-like [K12881]
  110762071: THO complex subunit 4A isoform X1 [K12881]
  LBA1 (110756272): regulator of nonsense transcripts 1 homolog isoform X1 [K14326; EC 5.6.2.5, 5.6.2.3]
  110761066: regulator of nonsense transcripts UPF2 isoform X1 [K14327]
  110765749: regulator of nonsense transcripts UPF3-like [K14328]
  UPF3 (110771219): regulator of nonsense transcripts UPF3 isoform X1 [K14328]
  110750407: DEAD-box ATP-dependent RNA helicase 56-like isoform X1 [K12812; EC 5.6.2.7]
  110763769: DEAD-box ATP-dependent RNA helicase 56 isoform X1 [K12812; EC 5.6.2.7]
  110757078: serine/arginine repetitive matrix protein 1 [K13171]
  PYM (110764875): partner of Y14 and mago [K14294]
  THO1 (110772734): THO complex subunit 1 isoform X1 [K12878]
  THO2 (110772029): THO complex subunit 2 isoform X1 [K12879]
  THO5 (110761991): THO complex subunit 5B-like [K13174]
  110746796: THO complex subunit 7A-like [K13176]
  110747422: THO complex subunit 7A-like [K13176]
  110752723: LOW QUALITY PROTEIN: THO complex subunit 7A-like [K13176]
  TEX1 (110767539): THO complex subunit 3 [K12880]

Name of this pathway: Nucleocytoplasmic transport - Prunus avium (sweet cherry)
KEGG pathway pavi03013
Class: Genetic Information Processing > Translation
